Mucin type O-glycan biosynthesis - Esox lucius (northern pike)
KEGG pathway els00512
Organism: Esox lucius (northern pike) (Eukaryotes > Animals > Fishes > other Teleostei)
Genes are placed on KEGG's reference pathway by orthology. The organism may not use every step.
Class: Metabolism > Glycan biosynthesis and metabolism

[O-glycan biosynthesis, mucin type core (module M00056, partly present)]
1. [Protein]-L-serine + UDP-N-acetyl-D-galactosamine => Tn antigen. UDP-N-acetyl-D-galactosamine + [Protein]-L-serine <=> UDP + Tn antigen (R05907, EC 2.4.1.41). Catalysed by polypeptide N-acetylgalactosaminyltransferase: galnt18a (105007486), galnt6 (105013517), galnt4 (105014271), galnt9 (105014377), 105014909, galnt16 (105015901), galnt18b (105016932), galnt14 (105017748), 105018110, galnt8 (105018236), galnt1 (105018900), galnt11 (105019547), 105020247, galnt7 (105020916), galntl6 (105020917), galnt2 (105021208), galnt13 (105022422), galnt5 (105022427), galnt3 (105022457), galnt12 (105022809), galnt15 (105023634), 105026315, galnt17 (105028856), 105030166, 105030989.
2. Tn antigen => Thomsen-Friedenreich antigen. UDP-D-galactose + Tn antigen <=> UDP + Thomsen-Friedenreich antigen (R05908, EC 2.4.1.122). Catalysed by glycoprotein-N-acetylgalactosamine 3-beta-galactosyltransferase: 105008800, 105009699, 105012981, c1galt1la (105013541), c1galt1lb (105017220); C1GALT1-specific chaperone 1: c1galt1c1 (105025618).
3. Thomsen-Friedenreich antigen => (Gal)1 (GalNAc)1 (GlcNAc)1 (Ser/Thr)1. UDP-N-acetyl-D-glucosamine + Thomsen-Friedenreich antigen <=> UDP + G00025 (R05912, EC 2.4.1.102). Catalysed by N-acetylglucosaminyltransferase 3, mucin type: 105008128, 106024026, gcnt3 (106024027), 106024134; beta-1,6-N-acetylglucosaminyltransferase 4: 105005868, 105007982.
4. From the product of step 1: Tn antigen => (GalNAc)1 (GlcNAc)1 (Ser/Thr)1. Reaction R05909. No gene is listed for this step.
5. (GalNAc)1 (GlcNAc)1 (Ser/Thr)1 => (GalNAc)1 (GlcNAc)2 (Ser/Thr)1. UDP-N-acetyl-D-glucosamine + G00028 <=> UDP + G00029 (R05915, EC 2.4.1.148). Catalysed by N-acetylglucosaminyltransferase 3, mucin type: 105008128, 106024026, gcnt3, 106024134.
6. From the product of step 1: Tn antigen => (GalNAc)1 (GlcNAc)1 (Ser/Thr)1. Reaction R05910. No gene is listed for this step.

[Further reactions]
- Tn antigen => Sialyl-Tn antigen. CMP-N-acetylneuraminate + Tn antigen <=> CMP + Sialyl-Tn antigen (R05911, EC 2.4.3.3). Catalysed by alpha-N-acetylgalactosaminide alpha-2,6-sialyltransferase (sialyltransferase 7A): 105009376.
- Thomsen-Friedenreich antigen => Sialyl T antigen. CMP-N-acetylneuraminate + Thomsen-Friedenreich antigen <=> CMP + Sialyl T antigen (R05913, EC 2.4.3.4). Catalysed by beta-galactoside alpha-2,3-sialyltransferase (sialyltransferase 4A): st3gal1 (105012755); beta-galactoside alpha-2,3-sialyltransferase (sialyltransferase 4B): st3gal2 (105018508).
- Sialyl T antigen => (Gal)1 (GalNAc)1 (Neu5Ac)2 (Ser/Thr)1. CMP-N-acetylneuraminate + Sialyl T antigen <=> CMP + G00027 (R05914, EC 2.4.3.3, 2.4.3.7). Catalysed by N-acetylgalactosaminide alpha-2,6-sialyltransferase (sialyltransferase 7C): st6galnac3 (105009744); N-acetylgalactosaminide alpha-2,6-sialyltransferase (sialyltransferase 7D): st6galnac4 (105015283); alpha-N-acetylgalactosaminide alpha-2,6-sialyltransferase (sialyltransferase 7A): 105009376; alpha-N-acetylgalactosaminide alpha-2,6-sialyltransferase (sialyltransferase 7B): st6galnac (105008325), st6galnac2 (105012912).
- Thomsen-Friedenreich antigen => (Gal)1 (GalNAc)1 (Neu5Ac)1 (Ser/Thr)1. CMP-N-acetylneuraminate + Thomsen-Friedenreich antigen <=> CMP + G10794 (R12704, EC 2.4.3.3). Catalysed by alpha-N-acetylgalactosaminide alpha-2,6-sialyltransferase (sialyltransferase 7A): 105009376; alpha-N-acetylgalactosaminide alpha-2,6-sialyltransferase (sialyltransferase 7B): st6galnac, st6galnac2.
- Thomsen-Friedenreich antigen => (Gal)1 (GalNAc)1 (GlcNAc)1 (Ser/Thr)1. UDP-N-acetyl-D-glucosamine + Thomsen-Friedenreich antigen <=> UDP + G13153 (R12705). Catalysed by beta-1,3-N-acetylglucosaminyltransferase 3: 105007499, b3gnt3 (105011432), 105031420.
- (GalNAc)1 (GlcNAc)1 (Ser/Thr)1 => (Gal)1 (GalNAc)1 (GlcNAc)1 (Ser/Thr)1. UDP-D-galactose + G00031 <=> UDP + G00032 (R07628, EC 2.4.1.-). Catalysed by beta-1,4-galactosyltransferase 5: b4galt5 (105013936).
